Organism: Chenopodium quinoa
Source: MapMan bin assignment (PLAZA 5.0)

Genes assigned to this bin (2):
- AUR62038212
- AUR62030094

MapMan bin: Protein homeostasis > ubiquitin-proteasome system > ubiquitin-fold protein conjugation > Cullin-based ubiquitylation complexes > CUL4-DDB1 E3 ubiquitin ligase complexes > COP10-DET1 module > regulator component DET1
Identifier: 19.2.2.8.3.3.2
Parent bin: Protein homeostasis > ubiquitin-proteasome system > ubiquitin-fold protein conjugation > Cullin-based ubiquitylation complexes > CUL4-DDB1 E3 ubiquitin ligase complexes > COP10-DET1 module
